One subsystem of Gut microbiome atlas model msp_1826, a genome-scale metabolic model of unclassified Barnesiellaceae (metagenomic species pangenome msp_1826): 10 reactions.
The model file names no subsystems; reactions are grouped by the subsystem or pathway that their identifiers have in BiGG, VMH, KEGG or MetaCyc, so a group may be only a fragment of its pathway.

1. GTP 7,8-8,9-dihydrolase (pyrophosphate-forming), EC 3.5.4.25
   3 H2O + GTP -> PPi + Formate + H+ + 2,5-Diamino-6-(5'-phosphoribosylamino)-4-pyrimidineone  (cytosol)

2. 2,5-Diamino-6-hydroxy-4-(5-phosphoribosylamino)-pyrimidine, EC 3.5.4.26
   H2O + H+ + 2,5-Diamino-6-(5'-phosphoribosylamino)-4-pyrimidineone -> NH3 + 5-Amino-6--5-phosphoribosylaminouracil  (cytosol)

3. 5-amino-6-(5-phosphoribitylamino)uracil:NADP+ 1'-oxidoreductase, EC 1.1.1.193
   NADPH + H+ + 5-Amino-6--5-phosphoribosylaminouracil -> NADP + 5-Amino-6--5-phosphoribitylaminouracil  (cytosol)

4. pyrimidine phosphatase, EC 3.1.3.-
   H2O + 5-Amino-6--5-phosphoribitylaminouracil -> Phosphate + H+ + 4--1-D-Ribitylamino-5-aminouracil  (cytosol)

5. 6,7-Dimethyl-8-(1-D-ribityl)lumazine:6,7-dimethyl-8-(1-D-ribityl), EC 2.5.1.9
   4--1-D-Ribitylamino-5-aminouracil + 3-4-dihydroxy-2-butanone4-phosphate <-> 2 H2O + Phosphate + H+ + 6-7-Dimethyl-8--1-D-ribityllumazine  (cytosol)

6. 6,7-Dimethyl-8-(1-D-ribityl)lumazine:6,7-dimethyl-8-(1-D-ribityl), EC 2.5.1.9
   2 6-7-Dimethyl-8--1-D-ribityllumazine -> Riboflavin + 4--1-D-Ribitylamino-5-aminouracil  (cytosol)

7. ATP:riboflavin 5'-phosphotransferase, EC 2.7.1.26
   ATP + Riboflavin -> ADP + FMN  (cytosol)

8. ATP:FMN adenylyltransferase, EC 2.7.7.2
   ATP + FMN -> PPi + FAD  (cytosol)

9. Riboflavin-5-phosphate phosphohydrolase (acid optimum), EC 3.1.3.2
   H2O + FMN -> Phosphate + H+ + Riboflavin  (cytosol)

10. 3,4-Dihydroxy-2-butanone 4-phosphate synthase, EC 4.1.99.12
   D-Ribulose5-phosphate -> Formate + H+ + 3-4-dihydroxy-2-butanone4-phosphate  (cytosol)

Subsystem: Riboflavin metabolism